Glycine cleavage in Salaquimonas pukyongi RR3-28

Genome GCF_001953055.1 (Alphaproteobacteria); 5 of 5 orthologous groups present.

- GcvP1, Glycine cleavage system protein P (pyridoxal-binding), N-terminal domain (COG0403; EC 1.4.4.2): BVL55_RS03820 (WP_075995804.1, 951 aa)
- GcvP2, Glycine cleavage system protein P (pyridoxal-binding), C-terminal domain (COG1003; EC 1.4.4.2): BVL55_RS03820 (WP_075995804.1, 951 aa)
- GcvT, Glycine cleavage system protein T (aminomethyltransferase) (COG0404; EC 2.1.2.10): BVL55_RS03830 (WP_156892405.1, 358 aa), BVL55_RS04530 (WP_075995919.1, 824 aa), BVL55_RS08385 (WP_075996508.1, 994 aa), BVL55_RS09665 (WP_075996716.1, 812 aa), BVL55_RS09795 (WP_075996737.1, 828 aa), BVL55_RS10005 (WP_075996771.1, 853 aa), BVL55_RS10965 (WP_075998088.1, 814 aa), BVL55_RS11115 (WP_205410787.1, 135 aa), BVL55_RS12030 (WP_075997100.1, 367 aa), BVL55_RS13640 (WP_075997364.1, 997 aa), BVL55_RS14040 (WP_075997429.1, 801 aa)
- GcvH, Glycine cleavage system protein H (lipoate-binding) (COG0509): BVL55_RS03825 (WP_075995805.1, 122 aa)
- Lpd, Dihydrolipoyl dehydrogenase (COG1249; EC 1.8.1.4): BVL55_RS01655 (WP_075995447.1, 475 aa), BVL55_RS07435 (WP_075998000.1, 481 aa), BVL55_RS09375 (WP_075996672.1, 462 aa), BVL55_RS14740 (WP_075997538.1, 469 aa)
